Protein lipoylation via endogenous pathway in Conexibacter woesei DSM 14684

Class: Protein modification. Proteins placed by automatic annotation (unreviewed entries).

Sub-pathway: protein N(6)-(lipoyl)lysine from octanoyl-[acyl-carrier-protein]
Step 1 of 2: lipoyl(octanoyl) transferase (EC 2.3.1.181). Genes: lipB (Cwoe_0744, D3FAA8)
  octanoyl-[ACP] + L-lysyl-[protein] = N(6)-octanoyl-L-lysyl-[protein] + holo-[ACP] + H(+) [RHEA:17665]
Step 2 of 2: lipoyl synthase (EC 2.8.1.8). Genes: lipA (Cwoe_0743, D3FAA7)
  [[Fe-S] cluster scaffold protein carrying a second [4Fe-4S](2+) cluster] + N(6)-octanoyl-L-lysyl-[protein] + 2 oxidized [2Fe-2S]-[ferredoxin] + 2 S-adenosyl-L-methionine + 4 H(+) = [[Fe-S] cluster scaffold protein] + N(6)-[(R)-dihydrolipoyl]-L-lysyl-[protein] + 4 Fe(3+) + 2 hydrogen sulfide + 2 5'-deoxyadenosine + 2 L-methionine + 2 reduced [2Fe-2S]-[ferredoxin] [RHEA:16585]
